Purine nucleoside salvage in Pedobacter steynii

Class: Purine metabolism. Proteins placed by automatic annotation (unreviewed entries).

Other members. Genes: BFS30_12835 (A0A1D7QH39), SAMN05421820_112149 (A0A1H0HH48)
